# Alcoholism - Pan paniscus (bonobo)
KEGG pathway pps05034
Organism: Pan paniscus (bonobo) (Eukaryotes > Animals > Mammals > Primates)
Derived from the reference map by orthology, which does not show that the pathway is active here.
Class: Human Diseases > Substance dependence

Alcoholism, also called dependence on alcohol (ethanol), is a chronic relapsing disorder that is progressive and has serious detrimental health outcomes. As one of the primary mediators of the rewarding effects of alcohol, dopaminergic ventral tegmental area (VTA) projections to the nucleus accumbens (NAc) have been identified. Acute exposure to alcohol stimulates dopamine release into the NAc, which activates D1 receptors, stimulating PKA signaling and subsequent CREB-mediated gene expression, whereas chronic alcohol exposure leads to an adaptive downregulation of this pathway, in particular of CREB function. The decreased CREB function in the NAc may promote the intake of drugs of abuse to achieve an increase in reward and thus may be involved in the regulation of positive affective states of addiction. PKA signaling also affects NMDA receptor activity and may play an important role in neuroadaptation in response to chronic alcohol exposure.

## Interactions and regulation (reference wiring, genes placed by orthology)
Ethanol inhibits GRIN1 group (GRIN1, GRIN2A, GRIN2B, GRIN2C, GRIN2D, GRIN3A).
HDAC1 group (HDAC1, HDAC2, HDAC3, HDAC4, HDAC5, HDAC6, HDAC7, HDAC8, HDAC9, HDAC10, HDAC11) binds the complex of H2AC25 group (H2AC25, H2AC6, H2AB1, H2AC11, H2AX, H2AC1, H2AC17, H2AJ, MACROH2A2, H2AB2, MACROH2A1, H2AZ2, H2AZ1, H2AC4, H2AC20, 100984913 [H2A], 100982497 [H2A], 100985779 [H2A], 100986643 [H2A], 100988670 [H2A], 103783475 [H2A], 100985121 [H2A], 100973544 [H2A], 103784359 [H2A], 117981575 [H2A], 100990022 [H2A], 100980195 [H2A]) + H2BC3 group (H2BC3, H2BC18, H2BW1, H2BC21, H2BC1, H2BC17, H2BK1, H2BC4, H2BC26, 100977261 [H2B], 100981154 [H2B], 100986973 [H2B], 100989331 [H2B], 100988917 [H2B], 100988594 [H2B], 100981494 [H2B], 100979499 [H2B], 100975795 [H2B], 100981885 [H2B], 100985638 [H2B], 100979846 [H2B], 100985450 [H2B], 134730579 [H2B]).
HAT1 binds H3-4 group (H3-4, H3-5, H3-3A, H3-3B, 100992611 [H3], 100986301 [H3], 100990354 [H3], 100982184 [H3], 100983097 [H3], 103784504 [H3], 100978834 [H3]).
Dopamine activates DRD2 and DRD1.
DRD2 activates GNAI3 group (GNAI3, GNAI2, GNAI1, GNAO1, GNB1, GNB2, GNB3, GNB4, GNB5, GNG2, GNG3, GNG4, GNG5, GNG7, GNG8, GNG10, GNG11, GNG12, GNG13, GNGT1, GNGT2, 117975026 [GNG5], 112437196 [GNG10]).
GNAI3 group activates ADCY5.
ADCY5 activates 3',5'-Cyclic AMP.
3',5'-Cyclic AMP activates PRKACG/PRKACB/PRKACA.
PRKACG/PRKACB/PRKACA activates CREB1 group (CREB1, ATF2, ATF4, CREB3L2, CREB3L1, CREB3L4, CREB3, CREB3L3, CREB5, ATF6B, 100980724 [ATF4]) by phosphorylation.
CREB1 group induces expression of CRH, NPY and BDNF.
BDNF activates NTRK2.
DRD1 activates GNAS/117974231 [GNAS].
GNAS/117974231 [GNAS] activates ADCY5.
Ethanol inhibits SLC29A3/SLC29A1/SLC29A2.
Adenosine activates ADORA2A/ADORA2B.
ADORA2A/ADORA2B activates GNAS/117974231 [GNAS].
SOS1/SOS2 activates HRAS/KRAS/NRAS.
HRAS/KRAS/NRAS activates ARAF/BRAF/RAF1.
ARAF/BRAF/RAF1 activates MAP2K1 by phosphorylation.
MAP2K1 activates MAPK3/MAPK1 by phosphorylation.
MAPK3/MAPK1 indirectly induces expression of PDYN.
CALML5 group (CALML5, CALML3, CALML4, CALML6, CALM1, CALM3, CALM2, 100976055 [CALM]) activates CAMKK1/CAMKK2 and HRAS/KRAS/NRAS.
MAPK3/MAPK1 indirectly activates CREB1 group.
CREB1 group induces expression of FOSB.
CAMKK1/CAMKK2 activates CAMK4.
CAMK4 activates CREB1 group by phosphorylation.
PKIA inhibits PRKACG/PRKACB/PRKACA.
PRKACG/PRKACB/PRKACA activates PPP1R1B and GRIN1 group by phosphorylation.
PPP1R1B inhibits PPP1CA group (PPP1CA, PPP1CC, PPP1CB, 134730135 [PPP1C], 134730136 [PPP1C]).
PPP1CA group inhibits GRIN1 group by dephosphorylation.

## Genes
TH (100967895): tyrosine 3-monooxygenase isoform X2 [K00501; EC 1.14.16.2]
DDC (100971531): aromatic-L-amino-acid decarboxylase isoform X1 [K01593; EC 4.1.1.28, 4.1.1.105]
SLC18A2 (100967958): synaptic vesicular amine transporter [K08155]
SLC18A1 (100986598): chromaffin granule amine transporter isoform X1 [K08155]
MAOB (100984839): amine oxidase [flavin-containing] B [K00274; EC 1.4.3.4]
SLC6A3 (134730363): sodium-dependent dopamine transporter isoform X1 [K05036]
GRIN1 (100987673): glutamate receptor ionotropic, NMDA 1 isoform X1 [K05208]
GRIN2A (100977852): glutamate receptor ionotropic, NMDA 2A isoform X2 [K05209]
GRIN2B (100974219): glutamate receptor ionotropic, NMDA 2B [K05210]
GRIN2C (100989438): glutamate receptor ionotropic, NMDA 2C isoform X1 [K05211]
GRIN2D (100977548): glutamate receptor ionotropic, NMDA 2D [K05212]
GRIN3A (100973890): glutamate receptor ionotropic, NMDA 3A [K05213]
HDAC1 (100980497): histone deacetylase 1 [K06067; EC 3.5.1.98]
HDAC2 (100978715): histone deacetylase 2 [K06067; EC 3.5.1.98]
HDAC3 (100978769): histone deacetylase 3 isoform X2 [K11404; EC 3.5.1.98]
HDAC4 (100970870): histone deacetylase 4 isoform X6 [K11406; EC 3.5.1.98]
HDAC5 (100985135): histone deacetylase 5 isoform X3 [K11406; EC 3.5.1.98]
HDAC6 (100979180): histone deacetylase 6 isoform X4 [K11407; EC 3.5.1.98]
HDAC7 (100980355): histone deacetylase 7 isoform X4 [K11408; EC 3.5.1.98]
HDAC8 (100988053): histone deacetylase 8 isoform X3 [K11405; EC 3.5.1.98]
HDAC9 (100967488): histone deacetylase 9 isoform X1 [K11409; EC 3.5.1.98]
HDAC10 (100973483): polyamine deacetylase HDAC10 isoform X6 [K18671; EC 3.5.1.98]
HDAC11 (100967730): histone deacetylase 11 isoform X1 [K11418; EC 3.5.1.98]
100984913: histone H2A-Bbd type 2/3 [K11251]
H2AC25 (100975117): histone H2A type 3 [K11251]
H2AC6 (100990167): histone H2A type 1-C [K11251]
H2AB1 (100992822): histone H2A-Bbd type 2/3 [K11251]
H2AC11 (100982169): histone H2A type 1 [K11251]
100982497: histone H2A type 1-H [K11251]
100985779: histone H2A type 2-B [K11251]
H2AX (100994157): uncharacterized protein LOC100994157 isoform X1 [K11251]
H2AC1 (100978953): histone H2A type 1-A [K11251]
100986643: histone H2A type 1 [K11251]
100988670: histone H2A type 1 [K11251]
H2AC17 (100989678): histone H2A type 1 [K11251]
103783475: histone H2A type 1 [K11251]
100985121: histone H2A type 1-H-like [K11251]
H2AJ (100976242): histone H2A.J [K11251]
100973544: histone H2A type 2-A [K11251]
103784359: histone H2A type 2-A [K11251]
MACROH2A2 (100974647): core histone macro-H2A.2 [K11251]
H2AB2 (117977735): histone H2A-Bbd type 2/3 [K11251]
MACROH2A1 (100974858): core histone macro-H2A.1 isoform X1 [K11251]
117981575: histone H2A.Z-like [K11251]
100990022: histone H2A type 1-J [K11251]
H2AZ2 (100974682): histone H2A.V isoform X2 [K11251]
H2AZ1 (100974973): histone H2A.Z [K11251]
100980195: histone H2A type 1-B [K11251]
H2AC4 (100992550): histone H2A type 1-B [K11251]
H2AC20 (103785886): histone H2A type 2-C [K11251]
100977261: histone H2B type 1-C/E/F/G/I [K11252]
H2BC3 (100992900): histone H2B type 1-B [K11252]
H2BC18 (100984497): histone H2B type 2-F isoform X4 [K11252]
100981154: histone H2B type 1-K [K11252]
H2BW1 (100969533): histone H2B type W-T [K11252]
H2BC21 (100985433): histone H2B type 2-E [K11252]
H2BC1 (100979289): histone H2B type 1-A [K11252]
100986973: histone H2B type 1-F/J/L [K11252]
H2BC17 (100987642): histone H2B type 1-O [K11252]
100989331: histone H2B type 1-M [K11252]
100988917: histone H2B type W-T-like [K11252]
100988594: LOW QUALITY PROTEIN: histone H2B type F-M [K11252]
H2BK1 (103785481): histone H2B type 2-K1 [K11252]
100981494: histone H2B type 1-J [K11252]
100979499: histone H2B type 1-H [K11252]
100975795: H2B.U histone 2-like [K11252]
100981885: histone H2B type 1-C/E/F/G/I [K11252]
100985638: histone H2B type 1-N isoform X1 [K11252]
100979846: histone H2B type 1-C/E/F/G/I [K11252]
100985450: histone H2B type 1-C/E/F/G/I [K11252]
H2BC4 (100989841): histone H2B type 1-C/E/F/G/I [K11252]
H2BC26 (130540440): histone H2B type 3-B [K11252]
134730579: histone H2B type 1-M [K11252]
H3-4 (100974795): histone H3.1t [K11253]
100992611: histone H3.3A-like [K11253]
100986301: histone H3.1-like [K11253]
100990354: histone H3.1-like [K11253]
100982184: histone H3.3A-like [K11253]
100983097: histone H3.3A-like [K11253]
H3-5 (100976209): LOW QUALITY PROTEIN: histone H3.3A [K11253]
103784504: histone H3.1-like [K11253]
100978834: histone H3.3A-like [K11253]
H3-3A (100970414): histone H3.3A [K11253]
H3-3B (100988671): histone H3.3A [K11253]
HAT1 (100970485): histone acetyltransferase type B catalytic subunit isoform X1 [K11303; EC 2.3.1.48]
DRD1 (100988335): D(1A) dopamine receptor [K04144]
GNAS (100990650): guanine nucleotide-binding protein G(s) subunit alpha isoform X2 [K04632]
117974231: neuroendocrine secretory protein 55 [K04632]
DRD2 (100980993): D(2) dopamine receptor isoform X1 [K04145]
GNAI3 (100968961): guanine nucleotide-binding protein G(i) subunit alpha-3 [K04630]
GNAI2 (100974334): guanine nucleotide-binding protein G(i) subunit alpha-2 isoform X1 [K04630]
GNAI1 (100985590): guanine nucleotide-binding protein G(i) subunit alpha-1 isoform X3 [K04630]
GNAO1 (100991540): guanine nucleotide-binding protein G(o) subunit alpha isoform X1 [K04534]
GNB1 (100978523): guanine nucleotide-binding protein G(I)/G(S)/G(T) subunit beta-1 [K04536]
GNB2 (100982509): guanine nucleotide-binding protein G(I)/G(S)/G(T) subunit beta-2 [K04537]
GNB3 (100968267): guanine nucleotide-binding protein G(I)/G(S)/G(T) subunit beta-3 isoform X2 [K07825]
GNB4 (100967770): guanine nucleotide-binding protein subunit beta-4 [K04538]
GNB5 (100990010): guanine nucleotide-binding protein subunit beta-5 [K04539]
GNG2 (100970547): guanine nucleotide-binding protein G(I)/G(S)/G(O) subunit gamma-2 [K07826]
GNG3 (100995028): guanine nucleotide-binding protein G(I)/G(S)/G(O) subunit gamma-3 [K04540]
GNG4 (100980807): guanine nucleotide-binding protein G(I)/G(S)/G(O) subunit gamma-4 [K04541]
GNG5 (100973322): guanine nucleotide-binding protein G(I)/G(S)/G(O) subunit gamma-5 [K04542]
117975026: guanine nucleotide-binding protein G(I)/G(S)/G(O) subunit gamma-5-like [K04542]
GNG7 (100983091): guanine nucleotide-binding protein G(I)/G(S)/G(O) subunit gamma-7 [K04543]
GNG8 (100987458): guanine nucleotide-binding protein G(I)/G(S)/G(O) subunit gamma-8 isoform X1 [K04544]
112437196: guanine nucleotide-binding protein G(I)/G(S)/G(O) subunit gamma-10 [K04545]
GNG10 (100978647): guanine nucleotide-binding protein G(I)/G(S)/G(O) subunit gamma-10 isoform X2 [K04545]
GNG11 (100976735): guanine nucleotide-binding protein G(I)/G(S)/G(O) subunit gamma-11 [K04546]
GNG12 (100992242): guanine nucleotide-binding protein G(I)/G(S)/G(O) subunit gamma-12 [K04347]
GNG13 (112437428): guanine nucleotide-binding protein G(I)/G(S)/G(O) subunit gamma-13 [K04547]
GNGT1 (100977074): guanine nucleotide-binding protein G(T) subunit gamma-T1 [K04548]
GNGT2 (100994102): guanine nucleotide-binding protein G(I)/G(S)/G(O) subunit gamma-T2 [K04549]
SLC29A3 (100983531): equilibrative nucleoside transporter 3 isoform X1 [K15014]
SLC29A1 (100973873): equilibrative nucleoside transporter 1 isoform X5 [K15014]
SLC29A2 (100970048): equilibrative nucleoside transporter 2 isoform X2 [K15014]
ADORA2A (100970926): adenosine receptor A2a [K04266]
ADORA2B (100994290): adenosine receptor A2b [K04267]
ADCY5 (100989177): adenylate cyclase type 5 isoform X1 [K08045; EC 4.6.1.1]
PRKACG (100982589): cAMP-dependent protein kinase catalytic subunit gamma [K04345; EC 2.7.11.11]
PRKACB (100970917): cAMP-dependent protein kinase catalytic subunit beta isoform X1 [K04345; EC 2.7.11.11]
PRKACA (100968237): cAMP-dependent protein kinase catalytic subunit alpha isoform X1 [K04345; EC 2.7.11.11]
CREB1 (100974672): cyclic AMP-responsive element-binding protein 1 isoform X2 [K05870]
ATF2 (100985706): cyclic AMP-dependent transcription factor ATF-2 isoform X1 [K04450]
100980724: cyclic AMP-dependent transcription factor ATF-4-like [K04374]
ATF4 (100988487): cyclic AMP-dependent transcription factor ATF-4 [K04374]
CREB3L2 (100986194): cyclic AMP-responsive element-binding protein 3-like protein 2 isoform X1 [K09048]
CREB3L1 (100981063): cyclic AMP-responsive element-binding protein 3-like protein 1 isoform X1 [K09048]
CREB3L4 (100977804): cyclic AMP-responsive element-binding protein 3-like protein 4 isoform X1 [K09048]
CREB3 (100989680): cyclic AMP-responsive element-binding protein 3 [K09048]
CREB3L3 (100977358): cyclic AMP-responsive element-binding protein 3-like protein 3 isoform X2 [K09048]
CREB5 (100973232): cyclic AMP-responsive element-binding protein 5 isoform X2 [K09047]
ATF6B (100993334): cyclic AMP-dependent transcription factor ATF-6 beta isoform X1 [K09049]
CRH (100992287): corticoliberin [K05256]
NPY (100988735): pro-neuropeptide Y [K05232]
BDNF (100983866): brain-derived neurotrophic factor isoform X3 [K04355]
NTRK2 (100994887): BDNF/NT-3 growth factors receptor isoform X1 [K04360; EC 2.7.10.1]
SHC1 (100993361): SHC-transforming protein 1 isoform X9 [K06279]
SHC2 (100974798): SHC-transforming protein 2 isoform X1 [K17447]
SHC3 (100972624): SHC-transforming protein 3 isoform X2 [K17448]
SHC4 (100991042): SHC-transforming protein 4 isoform X1 [K17449]
GRB2 (100993451): growth factor receptor-bound protein 2 [K04364]
SOS1 (100972953): son of sevenless homolog 1 isoform X1 [K03099]
SOS2 (100980038): LOW QUALITY PROTEIN: son of sevenless homolog 2 [K03099]
HRAS (100993386): GTPase HRas isoform X1 [K02833]
KRAS (100990801): GTPase KRas isoform X1 [K07827]
NRAS (100970465): GTPase NRas isoform X2 [K07828]
ARAF (100990590): serine/threonine-protein kinase A-Raf isoform X1 [K08845; EC 2.7.11.1]
BRAF (100971666): serine/threonine-protein kinase B-raf isoform X1 [K04365; EC 2.7.11.1]
RAF1 (100972902): RAF proto-oncogene serine/threonine-protein kinase isoform X1 [K04366; EC 2.7.11.1]
MAP2K1 (100988422): dual specificity mitogen-activated protein kinase kinase 1 [K04368; EC 2.7.12.2]
MAPK3 (100979542): mitogen-activated protein kinase 3 isoform X1 [K04371; EC 2.7.11.24]
MAPK1 (100995567): mitogen-activated protein kinase 1 [K04371; EC 2.7.11.24]
PDYN (100993260): proenkephalin-B [K15840]
CALML5 (100990459): calmodulin-like protein 5 [K02183]
CALML3 (100990795): calmodulin-like protein 3 [K02183]
CALML4 (100996176): calmodulin-like protein 4 isoform X1 [K02183]
100976055: calmodulin-2-like [K02183]
CALML6 (100979074): calmodulin-like protein 6 [K02183]
CALM1 (100968473): calmodulin-1 isoform X2 [K02183]
CALM3 (100977014): calmodulin-3 [K02183]
CALM2 (100980454): calmodulin-2 isoform X1 [K02183]
CAMKK1 (100994214): calcium/calmodulin-dependent protein kinase kinase 1 isoform X1 [K00908; EC 2.7.11.17]
CAMKK2 (100989349): calcium/calmodulin-dependent protein kinase kinase 2 isoform X1 [K07359; EC 2.7.11.17]
CAMK4 (100970371): calcium/calmodulin-dependent protein kinase type IV [K05869; EC 2.7.11.17]
FOSB (100989480): protein FosB isoform X1 [K09029]
PPP1R1B (100980284): protein phosphatase 1 regulatory subunit 1B isoform X2 [K15494]
PPP1CA (100992486): serine/threonine-protein phosphatase PP1-alpha catalytic subunit [K06269; EC 3.1.3.16]
PPP1CC (100974889): serine/threonine-protein phosphatase PP1-gamma catalytic subunit [K06269; EC 3.1.3.16]
PPP1CB (100978326): serine/threonine-protein phosphatase PP1-beta catalytic subunit [K06269; EC 3.1.3.16]
134730135: serine/threonine-protein phosphatase PP1 catalytic subunit [K06269; EC 3.1.3.16]
134730136: serine/threonine-protein phosphatase PP1 catalytic subunit [K06269; EC 3.1.3.16]
PKIA (100987657): cAMP-dependent protein kinase inhibitor alpha isoform X2 [K15985]

## Compounds on the reference map, across all species
L-Glutamate; Hydrogen peroxide; Calcium cation; L-Tyrosine; Adenosine; 3,4-Dihydroxy-L-phenylalanine; Ethanol; 3',5'-Cyclic AMP; 3,4-Dihydroxyphenylacetate; Dopamine

## Related pathways
MAPK signaling pathway; Dopaminergic synapse
